Pathway: Neomycin, kanamycin and gentamicin biosynthesis - Streptomyces luomodiensis
KEGG pathway sluo00524
Organism: Streptomyces luomodiensis (Prokaryotes > Bacteria > Actinomycetota > Streptomyces)
Genes are placed on KEGG's reference pathway by orthology. The organism may not use every step.
Class: Metabolism > Biosynthesis of other secondary metabolites

[Reactions]
  D-Glucose => D-Glucose 6-phosphate. ATP + D-Glucose <=> ADP + D-Glucose 6-phosphate (R00299, EC 2.7.1.2). Catalysed by glucokinase: PS467_03500, PS467_07140, PS467_12375, PS467_19015, PS467_31445.
  2-Deoxy-scyllo-inosamine => 3-Amino-2,3-dideoxy-scyllo-inosose. 2-Deoxy-scyllo-inosamine + NAD+ <=> 3-Amino-2,3-dideoxy-scyllo-inosose + NADH + H+ (R08892, EC 1.1.1.329). Catalysed by 2-deoxy-scyllo-inosamine dehydrogenase: PS467_09025.
  2-Deoxy-scyllo-inosamine => 3-Amino-2,3-dideoxy-scyllo-inosose. 2-Deoxy-scyllo-inosamine + NADP+ <=> 3-Amino-2,3-dideoxy-scyllo-inosose + NADPH + H+ (R10130, EC 1.1.1.329). Catalysed by 2-deoxy-scyllo-inosamine dehydrogenase: PS467_09025.
